A KEGG organism pathway
Organism: Devosia sp. H5989 (Prokaryotes > Bacteria > Alphaproteobacteria > Devosia)
Derived from the reference map by orthology, which does not show that the pathway is active here.

## Reaction sequence 1
(1) beta-D-Glucose 6-phosphate => D-Glucono-1,5-lactone 6-phosphate. beta-D-Glucose 6-phosphate + NADP+ <=> D-Glucono-1,5-lactone 6-phosphate + NADPH + H+ (R02736, EC 1.1.1.363, 1.1.1.49). Catalysed by glucose-6-phosphate 1-dehydrogenase: XM25_19405. Alternatively: beta-D-Glucose 6-phosphate + NAD+ <=> D-Glucono-1,5-lactone 6-phosphate + NADH + H+ (R10907, EC 1.1.1.363). Catalysed by glucose-6-phosphate 1-dehydrogenase: XM25_19405.
(2) D-Glucono-1,5-lactone 6-phosphate => 6-Phospho-D-gluconate. D-Glucono-1,5-lactone 6-phosphate + H2O <=> 6-Phospho-D-gluconate (R02035, EC 3.1.1.31). Catalysed by 6-phosphogluconolactonase: XM25_19400.
(3) 6-Phospho-D-gluconate => D-Ribulose 5-phosphate. 6-Phospho-D-gluconate + NADP+ <=> D-Ribulose 5-phosphate + CO2 + NADPH + H+ (R01528, EC 1.1.1.44). Catalysed by 6-phosphogluconate dehydrogenase: XM25_09965. Alternatively: 6-Phospho-D-gluconate + NAD+ <=> D-Ribulose 5-phosphate + CO2 + NADH + H+ (R10221, EC 1.1.1.343). Catalysed by 6-phosphogluconate dehydrogenase: XM25_09965.
(4) D-Ribulose 5-phosphate <=> D-Xylulose 5-phosphate (R01529, EC 5.1.3.1). Catalysed by ribulose-phosphate 3-epimerase: XM25_10060, XM25_03260.
(5) From the product of step 3: D-Ribulose 5-phosphate <=> D-Ribose 5-phosphate. D-Ribose 5-phosphate <=> D-Ribulose 5-phosphate (R01056, EC 5.3.1.6). Catalysed by ribose 5-phosphate isomerase A: XM25_03030.
(6) D-Ribose 5-phosphate + D-Xylulose 5-phosphate <=> Sedoheptulose 7-phosphate + D-Glyceraldehyde 3-phosphate. Sedoheptulose 7-phosphate + D-Glyceraldehyde 3-phosphate <=> D-Ribose 5-phosphate + D-Xylulose 5-phosphate (R01641, EC 2.2.1.1). Catalysed by transketolase: XM25_14320.
(7) Sedoheptulose 7-phosphate + D-Glyceraldehyde 3-phosphate <=> D-Erythrose 4-phosphate + D-Fructose 6-phosphate (R08575, EC 2.2.1.2). Catalysed by transaldolase: XM25_00460.
(8) D-Erythrose 4-phosphate + D-Xylulose 5-phosphate <=> D-Fructose 6-phosphate + D-Glyceraldehyde 3-phosphate. D-Fructose 6-phosphate + D-Glyceraldehyde 3-phosphate <=> D-Erythrose 4-phosphate + D-Xylulose 5-phosphate (R01067, EC 2.2.1.1). Catalysed by transketolase: XM25_14320.
(9) D-Fructose 6-phosphate <=> alpha-D-Glucose 6-phosphate. alpha-D-Glucose 6-phosphate <=> D-Fructose 6-phosphate (R13199, EC 5.3.1.9). Catalysed by glucose-6-phosphate isomerase: XM25_06840.
(10) alpha-D-Glucose 6-phosphate <=> beta-D-Glucose 6-phosphate (R02739, EC 5.3.1.9). Catalysed by glucose-6-phosphate isomerase: XM25_06840.

## Reaction sequence 2
(1) beta-D-Glucose 6-phosphate => D-Glucono-1,5-lactone 6-phosphate. Reaction R02736 (XM25_19405), as in step 1 of reaction sequence 1.
(2) D-Glucono-1,5-lactone 6-phosphate => 6-Phospho-D-gluconate. Reaction R02035 (XM25_19400), as in step 2 of reaction sequence 1.
(3) 6-Phospho-D-gluconate => 2-Dehydro-3-deoxy-6-phospho-D-gluconate. 6-Phospho-D-gluconate <=> 2-Dehydro-3-deoxy-6-phospho-D-gluconate + H2O (R02036, EC 4.2.1.12). Catalysed by phosphogluconate dehydratase: XM25_19395.
(4) 2-Dehydro-3-deoxy-6-phospho-D-gluconate <=> D-Glyceraldehyde 3-phosphate + Pyruvate (R05605, EC 4.1.2.14). Catalysed by 2-dehydro-3-deoxyphosphogluconate aldolase / (4S)-4-hydroxy-2-oxoglutarate aldolase: XM25_14800.

## Reaction sequence 3 (genes listed for only part of it)
(1) D-Ribulose 5-phosphate + Formaldehyde <=> D-arabino-Hex-3-ulose 6-phosphate. Reaction R05338. No gene is listed for this step.
(2) D-arabino-Hex-3-ulose 6-phosphate <=> D-Fructose 6-phosphate. Reaction R05339. No gene is listed for this step.
(3) D-Fructose 6-phosphate => D-Fructose 1,6-bisphosphate. ATP + D-Fructose 6-phosphate <=> ADP + D-Fructose 1,6-bisphosphate (R00756, EC 2.7.1.11). Catalysed by 6-phosphofructokinase 2: XM25_08590.
(4) D-Fructose 1,6-bisphosphate <=> D-Glyceraldehyde 3-phosphate. D-Fructose 1,6-bisphosphate <=> Glycerone phosphate + D-Glyceraldehyde 3-phosphate (R01068, EC 4.1.2.13). Catalysed by fructose-bisphosphate aldolase, class I: XM25_14340; fructose-bisphosphate aldolase, class II: XM25_03240; fructose-bisphosphate aldolase, class I: XM25_08595.

## Further reactions
* D-Ribose 5-phosphate <=> 5-Phospho-alpha-D-ribose 1-diphosphate. ATP + D-Ribose 5-phosphate <=> AMP + 5-Phospho-alpha-D-ribose 1-diphosphate (R01049, EC 2.7.6.1). Catalysed by ribose-phosphate pyrophosphokinase: XM25_12285.
* 2-Dehydro-3-deoxy-D-gluconate => 2-Dehydro-3-deoxy-6-phospho-D-gluconate. ATP + 2-Dehydro-3-deoxy-D-gluconate <=> ADP + 2-Dehydro-3-deoxy-6-phospho-D-gluconate (R01541, EC 2.7.1.45). Catalysed by 2-dehydro-3-deoxygluconokinase: XM25_22275.
* D-Xylulose 5-phosphate => D-Glyceraldehyde 3-phosphate. D-Xylulose 5-phosphate + Orthophosphate <=> Acetyl phosphate + D-Glyceraldehyde 3-phosphate + H2O (R01621, EC 4.1.2.9). Catalysed by xylulose-5-phosphate/fructose-6-phosphate phosphoketolase: XM25_08535.
* D-Fructose 1,6-bisphosphate => D-Fructose 6-phosphate. D-Fructose 1,6-bisphosphate + H2O <=> D-Fructose 6-phosphate + Orthophosphate (R00762, EC 3.1.3.11). Catalysed by fructose-1,6-bisphosphatase I: XM25_03225; fructose-1,6-bisphosphatase II / sedoheptulose-1,7-bisphosphatase: glpX (XM25_05765).
* alpha-D-Glucose 6-phosphate <=> beta-D-Fructose 6-phosphate (R02740, EC 5.3.1.9). Catalysed by glucose-6-phosphate isomerase: XM25_06840.
* D-Gluconic acid => 6-Phospho-D-gluconate. ATP + D-Gluconic acid <=> ADP + 6-Phospho-D-gluconate (R01737, EC 2.7.1.12). Catalysed by gluconokinase: XM25_09975.
* D-Glycerate => 2-Phospho-D-glycerate. D-Glycerate + ATP <=> 2-Phospho-D-glycerate + ADP (R08572, EC 2.7.1.165). Catalysed by glycerate 2-kinase: XM25_21320.
* D-Glucono-1,5-lactone => D-Gluconic acid. D-Glucono-1,5-lactone + H2O <=> D-Gluconic acid (R01519, EC 3.1.1.17). Catalysed by gluconolactonase: XM25_14920.
* D-Ribose <=> D-Ribose 5-phosphate. ATP + D-Ribose <=> ADP + D-Ribose 5-phosphate (R01051, EC 2.7.1.15). Catalysed by ribokinase: XM25_20130.
* alpha-D-Ribose 1-phosphate <=> D-Ribose 5-phosphate (R01057, EC 5.4.2.2, 5.4.2.7). Catalysed by phosphoglucomutase: XM25_11470; phosphopentomutase: XM25_19235.
* beta-D-Glucose <=> D-Glucono-1,5-lactone. beta-D-Glucose + NAD+ <=> D-Glucono-1,5-lactone + NADH + H+ (R01520, EC 1.1.1.47). Catalysed by glucose 1-dehydrogenase: XM25_05220, XM25_00225.
* beta-D-Glucose <=> D-Glucono-1,5-lactone. beta-D-Glucose + NADP+ <=> D-Glucono-1,5-lactone + NADPH + H+ (R01521, EC 1.1.1.47). Catalysed by glucose 1-dehydrogenase: XM25_05220, XM25_00225.
* 2-Deoxy-D-ribose 1-phosphate <=> 2-Deoxy-D-ribose 5-phosphate (R02749, EC 5.4.2.7). Catalysed by phosphopentomutase: XM25_19235.
* 2-Deoxy-D-ribose 5-phosphate <=> D-Glyceraldehyde 3-phosphate. 2-Deoxy-D-ribose 5-phosphate <=> D-Glyceraldehyde 3-phosphate + Acetaldehyde (R01066, EC 4.1.2.4). Catalysed by deoxyribose-phosphate aldolase: XM25_19250.
* Deoxyribose <=> 2-Deoxy-D-ribose 5-phosphate. 2-Deoxy-D-ribose 5-phosphate + ADP <=> Deoxyribose + ATP (R02750, EC 2.7.1.15). Catalysed by ribokinase: XM25_20130.
* D-Ribose 1,5-bisphosphate => 5-Phospho-alpha-D-ribose 1-diphosphate. D-Ribose 1,5-bisphosphate + ATP <=> 5-Phospho-alpha-D-ribose 1-diphosphate + ADP (R06836, EC 2.7.4.23). Catalysed by ribose 1,5-bisphosphokinase: XM25_20510.

## Compounds on the reference map, across all species
Pyruvate; D-Glucose; D-Fructose 6-phosphate; D-Ribose 5-phosphate; D-Glyceraldehyde 3-phosphate; 5-Phospho-alpha-D-ribose 1-diphosphate; D-Ribose; 3-Phospho-D-glycerate; D-Glucono-1,5-lactone; D-Ribulose 5-phosphate; 2-Dehydro-3-deoxy-D-gluconate; beta-D-Glucose; D-Xylulose 5-phosphate; D-Gluconic acid; D-Glycerate; D-Erythrose 4-phosphate; 6-Phospho-D-gluconate; D-Fructose 1,6-bisphosphate; D-Glyceraldehyde; alpha-D-Ribose 1-phosphate; 2-Phospho-D-glycerate; alpha-D-Glucose 6-phosphate; 2-Deoxy-D-ribose 1-phosphate; 2-Deoxy-D-ribose 5-phosphate; D-Ribose 1,5-bisphosphate; beta-D-Glucose 6-phosphate; D-Ribulose 1,5-bisphosphate; 6-Phospho-2-dehydro-D-gluconate; D-Glucono-1,5-lactone 6-phosphate; Deoxyribose; Sedoheptulose; 2-Amino-2-deoxy-D-gluconate; 2-Dehydro-3-deoxy-6-phospho-D-gluconate; Sedoheptulose 7-phosphate; D-arabino-Hex-3-ulose 6-phosphate; 2-Keto-D-gluconic acid; D-Glucosaminate-6-phosphate

The pathway described above: Pentose phosphate pathway - Devosia sp. H5989
KEGG pathway deq00030
Class: Metabolism > Carbohydrate metabolism

The pentose phosphate pathway is a process of glucose turnover that produces NADPH as reducing equivalents and pentoses as essential parts of nucleotides. There are two different phases in the pathway. One is irreversible oxidative phase in which glucose-6P is converted to ribulose-5P by oxidative decarboxylation, and NADPH is generated. The other is reversible non-oxidative phase in which phosphorylated sugars are interconverted to generate xylulose-5P, ribulose-5P, and ribose-5P. Phosphoribosyl pyrophosphate (PRPP) formed from ribose-5P is an activated compound used in the biosynthesis of histidine and purine/pyrimidine nucleotides. This pathway map also shows the Entner-Doudoroff pathway where 6-P-gluconate is dehydrated and then cleaved into pyruvate and glyceraldehyde-3P.

## Modules complete in this genome
* Glucuronate degradation, glucuronate => pyruvate + glyceraldehyde-3P (M00061)
* Pentose phosphate pathway (Pentose phosphate cycle) (M00004)
* PRPP biosynthesis, ribose-5P => PRPP (M00005)
* Pentose phosphate pathway, oxidative phase, glucose-6P => ribulose-5P (M00006)
* Pentose phosphate pathway, non-oxidative phase, fructose-6P => ribose-5P (M00007)
* Entner-Doudoroff pathway, glucose-6P => glyceraldehyde-3P + pyruvate (M00008)

## Related pathways
* Glycolysis / Gluconeogenesis; Pentose and glucuronate interconversions; Galactose metabolism; Purine metabolism; Pyrimidine metabolism; Histidine metabolism; Glyoxylate and dicarboxylate metabolism; Vitamin B6 metabolism
